Pathway: Nicotinate and nicotinamide metabolism - Massilia violaceinigra
KEGG pathway mass00760
Organism: Massilia violaceinigra (Prokaryotes > Bacteria > Betaproteobacteria > Massilia)
Derived from the reference map by orthology, which does not show that the pathway is active here.
Only part of this genome's gene assignments is listed here.
Class: Metabolism > Metabolism of cofactors and vitamins

## Reactions
Quinolinate => Nicotinate D-ribonucleotide. Nicotinate D-ribonucleotide + Diphosphate + CO2 <=> Quinolinate + 5-Phospho-alpha-D-ribose 1-diphosphate (R03348, EC 2.4.2.19). Catalysed by nicotinate-nucleotide pyrophosphorylase (carboxylating): CR152_23215.
Nicotinate D-ribonucleotide <=> Deamino-NAD+. ATP + Nicotinate D-ribonucleotide <=> Diphosphate + Deamino-NAD+ (R03005, EC 2.7.7.18). Catalysed by nicotinate-nucleotide adenylyltransferase: CR152_13415.
Nicotinate D-ribonucleotide <=> Nicotinate. Nicotinate D-ribonucleotide + Diphosphate + ADP + Orthophosphate <=> Nicotinate + 5-Phospho-alpha-D-ribose 1-diphosphate + ATP + H2O + H+ (R01724, EC 6.3.4.21). Catalysed by nicotinate phosphoribosyltransferase: pncB (CR152_19760).
Nicotinate D-ribonucleoside <=> Nicotinate. Nicotinate D-ribonucleoside + Orthophosphate <=> Nicotinate + alpha-D-Ribose 1-phosphate + H+ (R02295, EC 2.4.2.1). Catalysed by purine-nucleoside phosphorylase: CR152_08335.
Nicotinamide D-ribonucleotide <=> NAD+. ATP + Nicotinamide D-ribonucleotide <=> Diphosphate + NAD+ (R00137, EC 2.7.7.18). Catalysed by nicotinate-nucleotide adenylyltransferase: CR152_13415.
Nicotinamide-beta-riboside <=> Nicotinamide. Nicotinamide-beta-riboside + Orthophosphate <=> Nicotinamide + alpha-D-Ribose 1-phosphate (R02294, EC 2.4.2.1). Catalysed by purine-nucleoside phosphorylase: CR152_08335.
